EMBL GEMs Streptomyces wuyuanensis CGMCC 4 7042: Other Amino Acid Metabolism
Organism: Streptomyces wuyuanensis CGMCC 4 7042
4 reactions and 4 genes.
The model file names no subsystems; reactions are grouped by the subsystem or pathway that their identifiers have in BiGG, VMH, KEGG or MetaCyc, so a group may be only a fragment of its pathway.

- H2O + Acetamide → Acetate + Ammonium in the cytosol. Amidase (EC 3.5.1.4), encoded by BLT82_RS03070 [WP_093652184_1].
- Choline + NAD+ → Betaine aldehyde + H+ + NADH in the cytosol. Choline dehydrogenase (EC 1.1.1.1), encoded by BLT82_RS03120 [WP_093652255_1] or BLT82_RS06980 [WP_093652955_1].
- D-Alanine + H2O + O2 → Hydrogen peroxide + Ammonium + Pyruvate in the cytosol. D amino acid oxidase (EC 1.4.3.3), encoded by WP_093657883.1.
- L-Alanine + Reduced glutathione → Cys-Gly + 5 L Glutamyl L alanine in the cytosol. G glutamyltransferase (EC 2.3.2.2), no gene assigned.

Genes: BLT82_RS03070, BLT82_RS03120, BLT82_RS06980, WP_093657883.1